Organism: Apilactobacillus kunkeei. Proteins placed by automatic annotation (unreviewed entries).

Sub-pathway: (R,R)-butane-2,3-diol from pyruvate
Step 2 of 3: acetolactate decarboxylase (EC 4.1.1.5). Genes: RZ71_03070 (A0A0M9DC79), RZ71_04960 (A0A0M9DD67)
  (2S)-2-acetolactate + H(+) = (R)-acetoin + CO2 [RHEA:21580]

Pathway: (R,R)-butane-2,3-diol biosynthesis (polyol metabolism) in Apilactobacillus kunkeei.
